Axon guidance - Rhinolophus ferrumequinum (greater horseshoe bat)
KEGG pathway rfq04360
Organism: Rhinolophus ferrumequinum (greater horseshoe bat) (Eukaryotes > Animals > Mammals > Chiroptera)
Projected from a reference pathway through KEGG orthologs, so not all of it need apply to this organism.
Class: Organismal Systems > Development and regeneration

Interactions and regulation (reference wiring, genes placed by orthology)
* NTNG1 binds LRRC4C.
* NTN1 activates DCC and the complex of DCC + UNC5A group (UNC5A, UNC5D, UNC5C, UNC5B).
* DCC activates PLCG1/PLCG2.
* DCC activates PTK2 by phosphorylation.
* DCC binds NCK1.
* NCK1 binds PAK1 group (PAK1, PAK2, PAK3, PAK4, PAK5, PAK6).
* PTK2 activates FYN and SRC.
* SRC activates RAC1/RAC2/RAC3 and CDC42.
* CDC42 activates PAK1 group and ABLIM3/ABLIM2/ABLIM1.
* RAC1/RAC2/RAC3 activates PAK1 group and ABLIM3/ABLIM2/ABLIM1.
* FYN activates RAC1/RAC2/RAC3 and CDC42.
* FYN inhibits RHOA.
* RHOA activates ROCK1/ROCK2.
* PLCG1/PLCG2 indirectly activates Calcium cation.
* Calcium cation activates PPP3CA group (PPP3CA, PPP3CB, PPP3CC, PPP3R2, PPP3R1).
* PPP3CA group activates NFATC2/NFATC3/NFATC4 by dephosphorylation.
* NTNG2 binds LRRC4.
* RGMA activates NEO1.
* NEO1 activates PTK2.
* NEO1 binds ARHGEF12.
* PTK2 indirectly activates RHOA.
* ROCK1/ROCK2 activates MYL5 group (MYL5, MYL9, 117011797 [MYL12], 117011867 [MYL12], 117032746 [MYL12]) by phosphorylation.
* PTK2 activates DCC and UNC5A group by phosphorylation.
* UNC5A group binds PTPN11/117026506 [PTPN11].
* SRC activates DCC and UNC5A group by phosphorylation.
* EFNA3 group (EFNA3, EFNA1, EFNA4, EFNA5, 117038068 [EFNA]) activates RASA1, FYN and EPHA1 group (EPHA1, EPHA2, EPHA3, EPHA4, EPHA5, EPHA6, EPHA7, EPHA8).
* EPHA1 group activates ABL1, RASA1 and NGEF.
* NGEF activates RHOA.
* NGEF inhibits RAC1/RAC2/RAC3 and CDC42.
* RASA1 inhibits HRAS group (HRAS, KRAS, NRAS, 117013636 [HRAS]).
* HRAS group indirectly activates MAPK1.
* ABL1 activates ENAH.
* EFNB3/EFNB2/EFNB1 activates NCK2 and EPHB1 group (EPHB1, EPHB2, EPHB3, EPHB4, EPHB6).
* EFNB3/EFNB2/EFNB1 binds RGS3.
* RGS3 inhibits GNAI1/GNAI3/GNAI2.
* NCK2 activates PTK2.
* EPHB1 group activates ABL1, RASA1 and NGEF.
* CXCL12 activates CXCR4.
* CXCR4 activates GNAI1/GNAI3/GNAI2.
* SLIT1 activates ROBO2 and ROBO1.
* ROBO1 activates SRGAP2/SRGAP1/SRGAP3 and the complex of NCK2 + PAK1 group.
* The complex of NCK2 + PAK1 group activates RAC1/RAC2/RAC3.
* SRGAP2/SRGAP1/SRGAP3 inhibits CDC42.
* ROBO2 activates SRGAP2/SRGAP1/SRGAP3 and the complex of NCK2 + PAK1 group.
* SLIT2 activates ROBO2 and ROBO1.
* ROBO3 inhibits ROBO1.
* ABL1 activates ENAH, ROBO2 and ROBO1 by phosphorylation.
* PAK1 group binds NCK2.
* SEMA3D group (SEMA3D, SEMA3E, SEMA3C, SEMA3A, SEMA3G, SEMA3F, SEMA3B) activates NRP1.
* L1CAM activates NRP1.
* FES activates PLXNA1 group (PLXNA1, PLXNA2, PLXNA4, PLXNA3) and DPYSL2 by phosphorylation.
* PLXNA1 group activates RAC1/RAC2/RAC3.
* PLXNA1 group binds RND1 and NRP1.
* PAK1 group activates LIMK1/LIMK2 by phosphorylation.
* LIMK1/LIMK2 inhibits CFL2/CFL1 by phosphorylation.
* RND1 inhibits RHOA.
* FYN activates PLXNA1 group and CDK5 by phosphorylation.
* CDK5 activates DPYSL2 by phosphorylation.
* RHOD inhibits RND1.
* RHOD binds PLXNA1 group.
* GSK3B activates DPYSL2 by phosphorylation.
* SEMA4A group (SEMA4A, SEMA4B, SEMA4C, SEMA4D, SEMA4F, SEMA4G) activates PLXNB3/PLXNB2/PLXNB1.
* PLXNB3/PLXNB2/PLXNB1 inhibits RAC1/RAC2/RAC3 and RRAS.
* PLXNB3/PLXNB2/PLXNB1 binds MET, RND1 and ARHGEF12.
* RRAS activates RHOA.
* RHOA indirectly activates RAF1.
* ARHGEF12 activates RHOA.
* RND1 activates RHOA.
* 117022989 [SEMA7] activates PLXNC1 and ITGB1.
* ITGB1 indirectly activates PTK2.
* PTK2 indirectly activates MAPK1.
* SHH activates PTCH1 and BOC.
* PTCH1 activates SMO.
* SMO activates PRKCA.
* SMO indirectly activates Calcium cation.
* Calcium cation activates PRKCA.
* PRKCA activates ILK by phosphorylation.
* BOC activates SMO.
* SMO indirectly activates FYN/SRC by phosphorylation.
* WNT5B/WNT5A activates FZD3 and RYK.
* RYK indirectly activates Calcium cation.
* Calcium cation activates CAMK2B group (CAMK2B, CAMK2A, CAMK2G, CAMK2D).
* FZD3 indirectly activates Calcium cation.
* WNT4 activates FZD3.
* FZD3 indirectly activates PIK3CD group (PIK3CD, PIK3CA, PIK3CB, PIK3R1, PIK3R3, PIK3R2).
* PIK3CD group indirectly activates PDPK1.
* PDPK1 indirectly activates the complex of PRKCZ + PARD6G/PARD6B/PARD6A + PARD3.
* The complex of PRKCZ + PARD6G/PARD6B/PARD6A + PARD3 inhibits GSK3B by phosphorylation.
* The complex of BMP7 + GDF7 activates the complex of BMPR1B + BMPR2.
* The complex of BMPR1B + BMPR2 activates LIMK1.
* LIMK1 inhibits CFL2/CFL1 by phosphorylation.
* TRPC1 group (TRPC1, TRPC3, TRPC4, TRPC5, TRPC6) activates BMPR2.
* PPP3CA group activates SSH2/SSH1/SSH3.
* SSH2/SSH1/SSH3 activates CFL2/CFL1 by dephosphorylation.
* PARD3 binds the complex of PRKCZ + PARD6G/PARD6B/PARD6A.

Genes
* WNT4 (117027735): protein Wnt-4 isoform X1 [K00408]
* WNT5B (117028968): protein Wnt-5b isoform X1 [K00444]
* WNT5A (117037227): protein Wnt-5a isoform X1 [K00444]
* PIK3CD (117027443): phosphatidylinositol 4,5-bisphosphate 3-kinase catalytic subunit delta isoform isoform X1 [K00922; EC 2.7.1.153]
* PIK3CA (117035064): phosphatidylinositol 4,5-bisphosphate 3-kinase catalytic subunit alpha isoform [K00922; EC 2.7.1.153]
* PIK3CB (117037029): phosphatidylinositol 4,5-bisphosphate 3-kinase catalytic subunit beta isoform [K00922; EC 2.7.1.153]
* PLCG1 (117015909): 1-phosphatidylinositol 4,5-bisphosphate phosphodiesterase gamma-1 isoform X1 [K01116; EC 3.1.4.11]
* CDK5 (117018286): cyclin-dependent-like kinase 5 [K02090; EC 2.7.11.22]
* FZD3 (117038134): frizzled-3 isoform X1 [K02329]
* PIK3R1 (117024531): phosphatidylinositol 3-kinase regulatory subunit alpha isoform X1 [K02649]
* PIK3R3 (117027160): phosphoinositide-3-kinase regulatory subunit alpha/beta/delta [K02649]
* PIK3R2 (117038261): phosphatidylinositol 3-kinase regulatory subunit beta isoform X1 [K02649]
* PRKCA (117012818): protein kinase C alpha type isoform X1 [K02677; EC 2.7.11.13]
* 117013636: GTPase HRas-like [K02833]
* HRAS (117029835): LOW QUALITY PROTEIN: GTPase HRas [K02833]
* GSK3B (117033539): glycogen synthase kinase-3 beta isoform X1 [K03083; EC 2.7.11.26]
* CXCR4 (117026300): C-X-C chemokine receptor type 4 [K04189]
* PARD3 (117022147): partitioning defective 3 homolog isoform X1 [K04237]
* PPP3CA (117022051): serine/threonine-protein phosphatase 2B catalytic subunit alpha isoform isoform X1 [K04348; EC 3.1.3.16]
* PPP3CB (117035970): LOW QUALITY PROTEIN: serine/threonine-protein phosphatase 2B catalytic subunit beta isoform [K04348; EC 3.1.3.16]
* PPP3CC (117037738): serine/threonine-protein phosphatase 2B catalytic subunit gamma isoform isoform X1 [K04348; EC 3.1.3.16]
* RASA1 (117024549): ras GTPase-activating protein 1 [K04352]
* RAF1 (117037259): RAF proto-oncogene serine/threonine-protein kinase isoform X1 [K04366; EC 2.7.11.1]
* MAPK1 (117017296): mitogen-activated protein kinase 1 [K04371; EC 2.7.11.24]
* RAC1 (117016447): ras-related C3 botulinum toxin substrate 1 [K04392]
* CDC42 (117026985): cell division control protein 42 homolog isoform X1 [K04393]
* PAK1 (117031245): serine/threonine-protein kinase PAK 1 isoform X1 [K04409; EC 2.7.11.1]
* PAK2 (117035676): serine/threonine-protein kinase PAK 2 [K04410; EC 2.7.11.1]
* RHOA (117036663): transforming protein RhoA [K04513]
* ROCK1 (117011752): rho-associated protein kinase 1 isoform X1 [K04514; EC 2.7.11.39]
* CAMK2B (117012276): calcium/calmodulin-dependent protein kinase type II subunit beta isoform X1 [K04515; EC 2.7.11.17]
* CAMK2A (117016683): calcium/calmodulin-dependent protein kinase type II subunit alpha isoform X1 [K04515; EC 2.7.11.17]
* CAMK2G (117035828): calcium/calmodulin-dependent protein kinase type II subunit gamma isoform X1 [K04515; EC 2.7.11.17]
* CAMK2D (117038075): LOW QUALITY PROTEIN: calcium/calmodulin-dependent protein kinase type II subunit delta [K04515; EC 2.7.11.17]
* GNAI1 (117012484): guanine nucleotide-binding protein G(i) subunit alpha-1 [K04630]
* GNAI3 (117014645): guanine nucleotide-binding protein G(i) subunit alpha [K04630]
* GNAI2 (117036905): guanine nucleotide-binding protein G(i) subunit alpha-2 [K04630]
* BMPR2 (117025507): bone morphogenetic protein receptor type-2 [K04671; EC 2.7.11.30]
* TRPC1 (117033369): short transient receptor potential channel 1 isoform X1 [K04964]
* TRPC3 (117038351): transient receptor potential cation channel subfamily C member 3 [K04966]
* TRPC4 (117021074): short transient receptor potential channel 4 [K04967]
* TRPC5 (117025614): short transient receptor potential channel 5 [K04968]
* TRPC6 (117029781): transient receptor potential cation channel subfamily C member 6 [K04969]
* MET (117018153): hepatocyte growth factor receptor isoform X1 [K05099; EC 2.7.10.1]
* EPHA1 (117018309): ephrin type-A receptor 1 isoform X1 [K05102; EC 2.7.10.1]
* EPHA2 (117027437): ephrin type-A receptor 2 isoform X1 [K05103; EC 2.7.10.1]
* EPHA3 (117014480): LOW QUALITY PROTEIN: ephrin type-A receptor 3 [K05104; EC 2.7.10.1]
* EPHA4 (117026010): ephrin type-A receptor 4 isoform X1 [K05105; EC 2.7.10.1]
* EPHA5 (117022416): ephrin type-A receptor 5 isoform X1 [K05106; EC 2.7.10.1]
* EPHA6 (117031785): LOW QUALITY PROTEIN: ephrin type-A receptor 6 [K05107; EC 2.7.10.1]
* EPHA7 (117020345): ephrin type-A receptor 7 isoform X1 [K05108; EC 2.7.10.1]
* EPHA8 (117027788): ephrin type-A receptor 8 [K05109; EC 2.7.10.1]
* EPHB1 (117037239): ephrin type-B receptor 1 isoform X1 [K05110; EC 2.7.10.1]
* EPHB2 (117027326): ephrin type-B receptor 2 isoform X1 [K05111; EC 2.7.10.1]
* EPHB3 (117013560): ephrin type-B receptor 3 isoform X1 [K05112; EC 2.7.10.1]
* EPHB4 (117024709): ephrin type-B receptor 4 [K05113; EC 2.7.10.1]
* EPHB6 (117018107): ephrin type-B receptor 6 isoform X1 [K05114; EC 2.7.10.1]
* RYK (117037193): tyrosine-protein kinase RYK isoform X1 [K05128; EC 2.7.10.1]
* EFNA3 (117014273): ephrin-A3 isoform X1 [K05462]
* EFNA1 (117014777): ephrin-A1 [K05462]
* EFNA4 (117014844): ephrin-A4 isoform X1 [K05462]
* EFNA5 (117025140): ephrin-A5 isoform X1 [K05462]
* 117038068: ephrin-A2 isoform X1 [K05462]
* EFNB3 (117013857): ephrin-B3 [K05463]
* EFNB2 (117021445): ephrin-B2 [K05463]
* EFNB1 (117026960): ephrin-B1 [K05463]
* FYN (117020052): tyrosine-protein kinase Fyn isoform X1 [K05703; EC 2.7.10.2]
* SRC (117015911): proto-oncogene tyrosine-protein kinase Src isoform X1 [K05704; EC 2.7.10.2]
* ITGB1 (117022297): LOW QUALITY PROTEIN: integrin beta-1 [K05719]
* PTK2 (117033640): focal adhesion kinase 1 isoform X1 [K05725; EC 2.7.10.2]
* PAK3 (117026883): serine/threonine-protein kinase PAK 3 [K05733; EC 2.7.11.1]
* PAK4 (117034873): serine/threonine-protein kinase PAK 4 [K05734; EC 2.7.11.1]
* PAK6 (117022765): serine/threonine-protein kinase PAK 6 [K05735; EC 2.7.11.1]
* PAK5 (117016309): serine/threonine-protein kinase PAK 5 [K05736; EC 2.7.11.1]
* LIMK1 (117025162): LIM domain kinase 1 isoform X1 [K05743; EC 2.7.11.1]
* LIMK2 (117017518): LIM domain kinase 2 isoform X1 [K05744; EC 2.7.11.1]
* ENAH (117018495): protein enabled homolog isoform X1 [K05746]
* CFL2 (117023914): cofilin-2 isoform X1 [K05765]
* CFL1 (117030014): LOW QUALITY PROTEIN: cofilin-1 [K05765]
* SSH2 (117012748): protein phosphatase Slingshot homolog 2 isoform X1 [K05766; EC 3.1.3.16, 3.1.3.48]
* SSH1 (117017324): protein phosphatase Slingshot homolog 1 isoform X1 [K05766; EC 3.1.3.16, 3.1.3.48]
* SSH3 (117030968): protein phosphatase Slingshot homolog 3 isoform X1 [K05766; EC 3.1.3.16, 3.1.3.48]
* PLCG2 (117034806): 1-phosphatidylinositol 4,5-bisphosphate phosphodiesterase gamma-2 [K05859; EC 3.1.4.11]
* PARD6G (117011950): partitioning defective 6 homolog gamma [K06093]
* PARD6B (117016258): partitioning defective 6 homolog beta isoform X1 [K06093]
* PARD6A (117035123): partitioning defective 6 homolog alpha isoform X1 [K06093]
* PTCH1 (117032144): protein patched homolog 1 isoform X1 [K06225]
* SMO (117018332): smoothened homolog isoform X1 [K06226]
* PPP3R2 (117032505): calcineurin subunit B type 2 [K06268]
* PPP3R1 (117033213): calcineurin subunit B type 1 isoform X1 [K06268]
* ILK (117030581): integrin-linked protein kinase [K06272; EC 2.7.11.1]
* PDPK1 (117019434): 3-phosphoinositide-dependent protein kinase 1 isoform X1 [K06276; EC 2.7.11.1]
* SEMA4A (117015134): semaphorin-4A [K06521]
* SEMA4B (117018958): LOW QUALITY PROTEIN: semaphorin-4B [K06521]
* SEMA4C (117019329): semaphorin-4C isoform X1 [K06521]
* SEMA4D (117031961): semaphorin-4D isoform X1 [K06521]
* SEMA4F (117033345): semaphorin-4F isoform X1 [K06521]
* SEMA4G (117035807): semaphorin-4G [K06521]
* 117022989: semaphorin-7A-like [K06529]
* L1CAM (117026748): neural cell adhesion molecule L1 isoform X1 [K06550]
* PLXNC1 (117028509): plexin-C1 [K06572]
* ABL1 (117031775): tyrosine-protein kinase ABL1 isoform X1 [K06619; EC 2.7.10.2]
* NRP1 (117022053): neuropilin-1 isoform X1 [K06724]
* ROBO1 (117037103): roundabout, axon guidance receptor 1 [K06753]
* ROBO2 (117036356): roundabout homolog 2 isoform X1 [K06754]
* ROBO3 (117017244): roundabout, axon guidance receptor 3 [K06755]
* DCC (117011789): deleted in colorectal carcinoma [K06765]
* NEO1 (117023079): neogenin isoform X1 [K06766]
* PLXNA1 (117011658): plexin A [K06820]
* PLXNA2 (117014452): plexin A [K06820]
* PLXNA4 (117018043): plexin A [K06820]
* PLXNA3 (117028270): plexin A [K06820]
* PLXNB3 (117027657): plexin B [K06821]
* PLXNB2 (117028139): plexin B [K06821]
* PLXNB1 (117036798): plexin B [K06821]
* SLIT1 (117036219): slit homolog 1 protein [K06838]
* SLIT2 (117022310): slit homolog 2 protein isoform X1 [K06839]
* SEMA3D (117012523): semaphorin 3 [K06840]
* SEMA3E (117012552): semaphorin 3 [K06840]
* SEMA3C (117012556): semaphorin 3 [K06840]
* SEMA3A (117012563): semaphorin 3 [K06840]
* SEMA3G (117037253): semaphorin 3 [K06840]
* SEMA3F (117037281): semaphorin 3 [K06840]
* SEMA3B (117037295): semaphorin 3 [K06840]
* SEMA5A (117024734): semaphorin 5 [K06841]
* SEMA5B (117031074): semaphorin 5 [K06841]
* SEMA6C (117015242): semaphorin 6 [K06842]
* SEMA6D (117023525): semaphorin 6 [K06842]
* SEMA6A (117024692): semaphorin 6 [K06842]
* SEMA6B (117038276): semaphorin 6 [K06842]
* NTN1 (117013267): netrin-1 isoform X1 [K06843]
* NTN3 (117019686): netrin 3 [K06844]
* NTN4 (117029222): netrin 4 [K06845]
* SLIT3 (117016749): slit homolog 3 protein [K06850]
* PTPN11 (117017450): tyrosine-protein phosphatase non-receptor type 11 isoform X1 [K07293; EC 3.1.3.48]
* 117026506: tyrosine-protein phosphatase non-receptor type 11-like [K07293; EC 3.1.3.48]
* NCK1 (117036724): cytoplasmic protein NCK1 isoform X1 [K07365]
* ABLIM3 (117016644): actin-binding LIM protein [K07520]
* ABLIM2 (117021988): actin-binding LIM protein [K07520]
* ABLIM1 (117035937): actin-binding LIM protein [K07520]
* UNC5A (117016809): netrin receptor unc-5 [K07521]
* UNC5D (117021752): netrin receptor unc-5 [K07521]
* UNC5C (117022242): netrin receptor unc-5 [K07521]
* UNC5B (117036136): netrin receptor unc-5 [K07521]
* NTNG1 (117014984): netrin-G1 [K07522]
* LRRC4C (117031322): netrin-G1 ligand [K07523]
* RGS3 (117032498): regulator of G-protein signalling 3 [K07524]
* NGEF (117026051): neuronal guanine nucleotide exchange factor [K07525]
* SRGAP2 (117014465): SLIT-ROBO Rho GTPase activating protein [K07526]
* SRGAP1 (117029026): SLIT-ROBO Rho GTPase activating protein [K07526]
* SRGAP3 (117036906): SLIT-ROBO Rho GTPase activating protein [K07526]
* FES (117018738): tyrosine-protein kinase Fes/Fps [K07527; EC 2.7.10.2]
* DPYSL2 (117037539): dihydropyrimidinase-related protein 2 [K07528]
* RHOD (117030175): Ras homolog gene family, member D [K07530]
* RND1 (117027975): Rho family GTPase 1 [K07531]
* ARHGEF12 (117020048): Rho guanine nucleotide exchange factor 12 [K07532]
* KRAS (117028978): GTPase KRas isoform X1 [K07827]
* NRAS (117014672): GTPase NRas [K07828]
* RRAS (117034458): ras-related protein R-Ras [K07829]
* RAC2 (117029121): ras-related C3 botulinum toxin substrate 2 [K07860]
* RAC3 (117012711): ras-related C3 botulinum toxin substrate 3 isoform X1 [K07861]
* CXCL12 (117035885): stromal cell-derived factor 1 isoform X1 [K10031]
* SHH (117018290): sonic hedgehog protein isoform X1 [K11988]
* MYL5 (117021890): myosin regulatory light chain 5 [K12753]
* MYL9 (117015642): myosin regulatory light polypeptide 9 [K12755]
* 117011797: myosin regulatory light chain 12B [K12757]
* 117011867: myosin regulatory light polypeptide 9 isoform X1 [K12757]
* 117032746: myosin regulatory light chain 2, smooth muscle minor isoform-like [K12757]
* BMPR1B (117022555): bone morphogenetic protein receptor type-1B isoform X1 [K13578; EC 2.7.11.30]
* LRRC4 (117018066): netrin-G2 ligand [K16351]
* NTNG2 (117032096): netrin-G2 [K16359]
* BMP7 (117016228): bone morphogenetic protein 7 [K16621]
* NFATC2 (117016044): nuclear factor of activated T-cells, cytoplasmic 2 isoform X1 [K17332]
* NFATC3 (117035268): nuclear factor of activated T-cells, cytoplasmic 3 isoform X1 [K17333]
* NFATC4 (117024004): nuclear factor of activated T-cells, cytoplasmic 4 isoform X1 [K17334]
* ROCK2 (117033436): rho-associated protein kinase 2 isoform X1 [K17388; EC 2.7.11.39]
* PRKCZ (117026739): protein kinase C zeta type isoform X1 [K18952; EC 2.7.11.13]
* NCK2 (117020119): cytoplasmic protein NCK2 [K19862]
* GDF7 (117033197): growth/differentiation factor 7 [K20013]
* BOC (117034068): brother of CDO isoform X1 [K20020]
* RGMA (117018853): repulsive guidance molecule A isoform X1 [K23096]
